Peptidoglycan biosynthesis in Flavobacterium fluviale

Class: Cell wall biogenesis. Proteins placed by automatic annotation (unreviewed entries).

Member: D-alanine--D-alanine ligase (EC 6.3.2.4). Genes: ddl (HYN86_12225, A0A344LTS7)
  2 D-alanine + ATP = D-alanyl-D-alanine + ADP + phosphate + H(+) [RHEA:11224]
Member: UDP-N-acetylmuramate dehydrogenase (EC 1.3.1.98). Genes: murB (HYN86_01080, A0A344LMX9)
  UDP-N-acetyl-alpha-D-muramate + NADP(+) = UDP-N-acetyl-3-O-(1-carboxyvinyl)-alpha-D-glucosamine + NADPH + H(+) [RHEA:12248]
Member: glutamate racemase (EC 5.1.1.3). Genes: murI (HYN86_07900, A0A344LRJ1)
  L-glutamate = D-glutamate [RHEA:12813]
Member: UDP-N-acetylmuramoyl-L-alanine--D-glutamate ligase (EC 6.3.2.9). Genes: murD (HYN86_08460, A0A344LRT8)
  UDP-N-acetyl-alpha-D-muramoyl-L-alanine + D-glutamate + ATP = UDP-N-acetyl-alpha-D-muramoyl-L-alanyl-D-glutamate + ADP + phosphate + H(+) [RHEA:16429]
Member: UDP-N-acetylglucosamine 1-carboxyvinyltransferase (EC 2.5.1.7). Genes: murA (HYN86_00625, A0A344LMP6)
  phosphoenolpyruvate + UDP-N-acetyl-alpha-D-glucosamine = UDP-N-acetyl-3-O-(1-carboxyvinyl)-alpha-D-glucosamine + phosphate [RHEA:18681]
Member: UDP-N-acetylmuramate--L-alanine ligase (EC 6.3.2.8). Genes: murC (HYN86_08475, A0A344LRU1)
  UDP-N-acetyl-alpha-D-muramate + L-alanine + ATP = UDP-N-acetyl-alpha-D-muramoyl-L-alanine + ADP + phosphate + H(+) [RHEA:23372]
Member: UDP-N-acetylmuramoyl-L-alanyl-D-glutamate--2,6-diaminopimelate ligase (EC 6.3.2.13). Genes: murE (HYN86_08445, A0A344LRT5)
  UDP-N-acetyl-alpha-D-muramoyl-L-alanyl-D-glutamate + meso-2,6-diaminopimelate + ATP = UDP-N-acetyl-alpha-D-muramoyl-L-alanyl-gamma-D-glutamyl-meso-2,6-diaminopimelate + ADP + phosphate + H(+) [RHEA:23676]
Member: peptidoglycan glycosyltransferase (EC 2.4.99.28). Genes: mtgA (HYN86_02925, A0A344LNW9)
  [GlcNAc-(1->4)-Mur2Ac(oyl-L-Ala-gamma-D-Glu-L-Lys-D-Ala-D-Ala)](n)-di-trans,octa-cis-undecaprenyl diphosphate + beta-D-GlcNAc-(1->4)-Mur2Ac(oyl-L-Ala-gamma-D-Glu-L-Lys-D-Ala-D-Ala)-di-trans,octa-cis-undecaprenyl diphosphate = [GlcNAc-(1->4)-Mur2Ac(oyl-L-Ala-gamma-D-Glu-L-Lys-D-Ala-D-Ala)](n+1)-di-trans,octa-cis-undecaprenyl diphosphate + di-trans,octa-cis-undecaprenyl diphosphate + H(+) [RHEA:23708]
Member: UDP-N-acetylmuramoyl-tripeptide--D-alanyl-D-alanine ligase (EC 6.3.2.10). Genes: murF (HYN86_07230, A0A344LR64)
  D-alanyl-D-alanine + UDP-N-acetyl-alpha-D-muramoyl-L-alanyl-gamma-D-glutamyl-meso-2,6-diaminopimelate + ATP = UDP-N-acetyl-alpha-D-muramoyl-L-alanyl-gamma-D-glutamyl-meso-2,6-diaminopimeloyl-D-alanyl-D-alanine + ADP + phosphate + H(+) [RHEA:28374]
Member: phospho-N-acetylmuramoyl-pentapeptide-transferase (EC 2.7.8.13). Genes: mraY (HYN86_08450, A0A344LRT6)
  UDP-N-acetyl-alpha-D-muramoyl-L-alanyl-gamma-D-glutamyl-meso-2,6-diaminopimeloyl-D-alanyl-D-alanine + di-trans,octa-cis-undecaprenyl phosphate = di-trans,octa-cis-undecaprenyl diphospho-N-acetyl-alpha-D-muramoyl-L-alanyl-D-glutamyl-meso-2,6-diaminopimeloyl-D-alanyl-D-alanine + UMP [RHEA:28386]
Member: undecaprenyldiphospho-muramoylpentapeptide beta-N-acetylglucosaminyltransferase (EC 2.4.1.227). Genes: murG (HYN86_08470, A0A344LRU0)
  di-trans,octa-cis-undecaprenyl diphospho-N-acetyl-alpha-D-muramoyl-L-alanyl-D-glutamyl-meso-2,6-diaminopimeloyl-D-alanyl-D-alanine + UDP-N-acetyl-alpha-D-glucosamine = di-trans,octa-cis-undecaprenyl diphospho-[N-acetyl-alpha-D-glucosaminyl-(1->4)]-N-acetyl-alpha-D-muramoyl-L-alanyl-D-glutamyl-meso-2,6-diaminopimeloyl-D-alanyl-D-alanine + UDP + H(+) [RHEA:31227]
Other members. Genes: HYN86_06065 (A0A344LQJ6), HYN86_08280 (A0A344LRQ9), HYN86_10405 (A0A344LSU1), HYN86_10855 (A0A344LT24), HYN86_20495 (A0A344LYZ9)
